Organism: Actinacidiphila glaucinigra. Proteins placed by automatic annotation (unreviewed entries).

Sub-pathway: (R)-pantoate from 3-methyl-2-oxobutanoate
Step 1 of 2: 3-methyl-2-oxobutanoate hydroxymethyltransferase (EC 2.1.2.11). Genes: panB (SAMN05216252_101332, A0A238ZKF5)
  (6R)-5,10-methylene-5,6,7,8-tetrahydrofolate + 3-methyl-2-oxobutanoate + H2O = 2-dehydropantoate + (6S)-5,6,7,8-tetrahydrofolate [RHEA:11824]
Step 2 of 2: 2-dehydropantoate 2-reductase (EC 1.1.1.169). Genes: SAMN05216252_122118 (A0A239M2W1)
  (R)-pantoate + NADP(+) = 2-dehydropantoate + NADPH + H(+) [RHEA:16233]

Sub-pathway: beta-alanine from L-aspartate
Step 1 of 1: aspartate 1-decarboxylase (EC 4.1.1.11). Genes: panD (SAMN05216252_104431, A0A239D7G2)
  L-aspartate + H(+) = beta-alanine + CO2 [RHEA:19497]

Sub-pathway: (R)-pantothenate from (R)-pantoate and beta-alanine
Step 1 of 1: pantoate--beta-alanine ligase (AMP-forming) (EC 6.3.2.1). Genes: panC (SAMN05216252_12446, A0A239MEC9)
  (R)-pantoate + beta-alanine + ATP = (R)-pantothenate + AMP + diphosphate + H(+) [RHEA:10912]

Pathway: (R)-pantothenate biosynthesis (cofactor biosynthesis) in Actinacidiphila glaucinigra.
